# Starch and sucrose metabolism - Erythrobacteraceae bacterium WH01K
KEGG pathway ebk00500
Organism: Erythrobacteraceae bacterium WH01K (Prokaryotes > Bacteria > Alphaproteobacteria > unclassified Erythrobacteraceae)
The steps and any description are KEGG's general ones. This genome's genes are matched to them by orthology.
Only part of this genome's gene assignments is listed here.
Class: Metabolism > Carbohydrate metabolism

## Reactions
* D-Glucose 1-phosphate => UDP-glucose. UTP + D-Glucose 1-phosphate <=> Diphosphate + UDP-glucose (R00289, EC 2.7.7.9). Catalysed by UTP--glucose-1-phosphate uridylyltransferase: galU (PF049_03065).
* D-Glucose => D-Glucose 6-phosphate. ATP + D-Glucose <=> ADP + D-Glucose 6-phosphate (R00299, EC 2.7.1.2). Catalysed by glucokinase: glk (PF049_11930).
* D-Glucose 6-phosphate <=> D-Fructose 6-phosphate (R00771, EC 5.3.1.9). Catalysed by glucose-6-phosphate isomerase: pgi (PF049_07865).
* alpha,alpha'-Trehalose 6-phosphate => alpha,alpha-Trehalose. alpha,alpha'-Trehalose 6-phosphate + H2O <=> alpha,alpha-Trehalose + Orthophosphate (R02778, EC 3.1.3.12). Catalysed by trehalose 6-phosphate phosphatase: otsB (PF049_07740).
* Maltose => D-Glucose. Maltose + H2O <=> 2 D-Glucose (R00028, EC 3.2.1.20). Catalysed by alpha-glucosidase: PF049_11910.
* UDP-glucose => Sucrose 6'-phosphate. UDP-glucose + D-Fructose 6-phosphate <=> UDP + Sucrose 6'-phosphate (R00766, EC 2.4.1.14). Catalysed by sucrose-phosphate synthase: PF049_13105.
* Sucrose => D-Glucose + D-Fructose. Sucrose + H2O <=> D-Fructose + D-Glucose (R00801, EC 3.2.1.20). Catalysed by alpha-glucosidase: PF049_11910.
